Urate degradation in Rhizopus azygosporus

Class: Purine metabolism. Proteins placed by automatic annotation (unreviewed entries).

Sub-pathway: (S)-allantoin from urate
Step 1 of 3: factor independent urate hydroxylase (EC 1.7.3.3). Genes: CU097_003036 (A0A367JGQ9)
  urate + O2 + H2O = 5-hydroxyisourate + H2O2 [RHEA:21368]
